Pathway: Thiamine metabolism - Acinetobacter equi
KEGG pathway aei00730
Organism: Acinetobacter equi (Prokaryotes > Bacteria > other Gammaproteobacteria > Acinetobacter)
Genes are placed on KEGG's reference pathway by orthology. The organism may not use every step.
Only part of this genome's gene assignments is listed here.
Class: Metabolism > Metabolism of cofactors and vitamins

Thiamine salvage pathway, HMP/HET => TMP (module M00899, complete in this genome):
Step 1: 5-(2-Hydroxyethyl)-4-methylthiazole => 4-Methyl-5-(2-phosphooxyethyl)thiazole. ATP + 5-(2-Hydroxyethyl)-4-methylthiazole <=> ADP + 4-Methyl-5-(2-phosphooxyethyl)thiazole (R04448, EC 2.7.1.50). Catalysed by hydroxyethylthiazole kinase: AOY20_11025.
Step 2: New starting compound: 4-Amino-5-hydroxymethyl-2-methylpyrimidine => 4-Amino-2-methyl-5-(phosphooxymethyl)pyrimidine. ATP + 4-Amino-5-hydroxymethyl-2-methylpyrimidine <=> ADP + 4-Amino-2-methyl-5-(phosphooxymethyl)pyrimidine (R03471, EC 2.7.1.49). Catalysed by hydroxymethylpyrimidine/phosphomethylpyrimidine kinase: AOY20_06885.
Step 3: 4-Amino-2-methyl-5-(phosphooxymethyl)pyrimidine => 4-Amino-5-hydroxymethyl-2-methylpyrimidine diphosphate. ATP + 4-Amino-2-methyl-5-(phosphooxymethyl)pyrimidine <=> ADP + 4-Amino-5-hydroxymethyl-2-methylpyrimidine diphosphate (R04509, EC 2.7.4.7). Catalysed by hydroxymethylpyrimidine/phosphomethylpyrimidine kinase: AOY20_06885.
Step 4: 4-Amino-5-hydroxymethyl-2-methylpyrimidine diphosphate + 4-Methyl-5-(2-phosphooxyethyl)thiazole => Thiamin monophosphate. 4-Amino-5-hydroxymethyl-2-methylpyrimidine diphosphate + 4-Methyl-5-(2-phosphooxyethyl)thiazole <=> Diphosphate + Thiamin monophosphate (R03223, EC 2.5.1.3). Catalysed by thiamine-phosphate pyrophosphorylase: AOY20_10225.

Thiamine biosynthesis, prokaryotes, AIR (+ DXP/glycine) => TMP/TPP (module M00895, partly present):
Step 1: Sulfur-carrier protein => Adenylyl-[sulfur-carrier protein]. Reaction R07459.
Step 2: Adenylyl-[sulfur-carrier protein] => Thiocarboxy-[sulfur-carrier protein]. Reaction R07461.
Step 3: New starting compound: Glycine => Iminoglycine. Glycine + Oxygen <=> Iminoglycine + Hydrogen peroxide (R07463, EC 1.4.3.19). Catalysed by glycine oxidase: AOY20_07095.
Step 4: 1-Deoxy-D-xylulose 5-phosphate + Iminoglycine + Thiocarboxy-[sulfur-carrier protein] => 2-[(2R,5Z)-2-Carboxy-4-methylthiazol-5(2H)-ylidene]ethyl phosphate. 1-Deoxy-D-xylulose 5-phosphate + Iminoglycine + Thiocarboxy-[sulfur-carrier protein] <=> 2-[(2R,5Z)-2-Carboxy-4-methylthiazol-5(2H)-ylidene]ethyl phosphate + Sulfur-carrier protein + 2 H2O (R10247, EC 2.8.1.10). Catalysed by thiazole synthase: AOY20_13010.
Step 5: 2-[(2R,5Z)-2-Carboxy-4-methylthiazol-5(2H)-ylidene]ethyl phosphate => 2-(2-Carboxy-4-methylthiazol-5-yl)ethyl phosphate. Reaction R09977.
Step 6: New starting compound: Aminoimidazole ribotide => 4-Amino-2-methyl-5-(phosphooxymethyl)pyrimidine. Reaction R03472.
Step 7: 4-Amino-2-methyl-5-(phosphooxymethyl)pyrimidine => 4-Amino-5-hydroxymethyl-2-methylpyrimidine diphosphate. Reaction R04509 (AOY20_06885), as in step 3 of module M00899.
Step 8: 4-Amino-5-hydroxymethyl-2-methylpyrimidine diphosphate + 2-(2-Carboxy-4-methylthiazol-5-yl)ethyl phosphate => Thiamin monophosphate. 4-Amino-5-hydroxymethyl-2-methylpyrimidine diphosphate + 2-(2-Carboxy-4-methylthiazol-5-yl)ethyl phosphate <=> Thiamin monophosphate + Diphosphate + CO2 (R10712, EC 2.5.1.3). Catalysed by thiamine-phosphate pyrophosphorylase: AOY20_10225.
Step 9: Thiamin monophosphate => Thiamin diphosphate. ATP + Thiamin monophosphate <=> ADP + Thiamin diphosphate (R00617, EC 2.7.4.16). Catalysed by thiamine-monophosphate kinase: AOY20_03650.

Further reactions:
  Thiamin monophosphate => Thiamine. Thiamin monophosphate + H2O <=> Thiamine + Orthophosphate (R02135, EC 3.1.3.100). Catalysed by ribosome biogenesis GTPase / thiamine phosphate phosphatase: AOY20_01625.
  Thiamin diphosphate => Thiamin monophosphate. Thiamin diphosphate + H2O <=> Thiamin monophosphate + Orthophosphate (R00615, EC 3.6.1.-). Catalysed by ribosome biogenesis GTPase / thiamine phosphate phosphatase: AOY20_01625.
  Thiamin diphosphate => Thiamin triphosphate. Thiamin diphosphate + ADP <=> Thiamin triphosphate + AMP (R11319, EC 2.7.4.3). Catalysed by adenylate kinase: AOY20_08330.
  Thiamine => 4-Amino-5-hydroxymethyl-2-methylpyrimidine + 5-(2-Hydroxyethyl)-4-methylthiazole. Thiamine + H2O <=> 4-Amino-5-hydroxymethyl-2-methylpyrimidine + 5-(2-Hydroxyethyl)-4-methylthiazole + H+ (R02133, EC 3.5.99.2). Catalysed by thiaminase (transcriptional activator TenA): AOY20_04960.
  4-Amino-5-aminomethyl-2-methylpyrimidine => 4-Amino-5-hydroxymethyl-2-methylpyrimidine. 4-Amino-5-aminomethyl-2-methylpyrimidine + H2O <=> 4-Amino-5-hydroxymethyl-2-methylpyrimidine + Ammonia (R09993, EC 3.5.99.2). Catalysed by thiaminase (transcriptional activator TenA): AOY20_04960.
  D-Glyceraldehyde 3-phosphate + Pyruvate => 1-Deoxy-D-xylulose 5-phosphate. Pyruvate + D-Glyceraldehyde 3-phosphate <=> 1-Deoxy-D-xylulose 5-phosphate + CO2 (R05636, EC 2.2.1.7). Catalysed by 1-deoxy-D-xylulose-5-phosphate synthase: AOY20_02480.
  [Enzyme]-cysteine + L-Cysteine => [Enzyme]-S-sulfanylcysteine. [Enzyme]-cysteine + L-Cysteine <=> [Enzyme]-S-sulfanylcysteine + L-Alanine (R07460, EC 2.8.1.7). Catalysed by cysteine desulfurase: AOY20_12015.

Modules complete in this genome:
  Thiamine salvage pathway, HMP/HET => TMP (M00899)
